Organism: Nocardioides agri. Proteins placed by automatic annotation (unreviewed entries).

Sub-pathway: malonate and urea from uracil
Step 2 of 3: barbiturase (EC 3.5.2.1). Genes: GON03_05995 (A0A6L6XQ77)
  barbiturate + H2O = 3-oxo-3-ureidopropanoate [RHEA:18653]

Pathway: uracil degradation via oxidative pathway (pyrimidine metabolism) in Nocardioides agri.
